Dimethylallyl diphosphate biosynthesis in Muricomes intestini

Class: Isoprenoid biosynthesis. Proteins placed by automatic annotation (unreviewed entries).

Sub-pathway: dimethylallyl diphosphate from (2E)-4-hydroxy-3-methylbutenyl diphosphate
Step 1 of 1: 4-hydroxy-3-methylbut-2-enyl diphosphate reductase (EC 1.17.7.4). Genes: ispH (EDD59_10941, A0A4R3K868)
  isopentenyl diphosphate + 2 oxidized [2Fe-2S]-[ferredoxin] + H2O = (2E)-4-hydroxy-3-methylbut-2-enyl diphosphate + 2 reduced [2Fe-2S]-[ferredoxin] + 2 H(+) [RHEA:24488]
  dimethylallyl diphosphate + 2 oxidized [2Fe-2S]-[ferredoxin] + H2O = (2E)-4-hydroxy-3-methylbut-2-enyl diphosphate + 2 reduced [2Fe-2S]-[ferredoxin] + 2 H(+) [RHEA:24825]
